L-isoleucine biosynthesis in Umbelopsis vinacea

Class: Amino-acid biosynthesis. Proteins placed by automatic annotation (unreviewed entries).

Sub-pathway: 2-oxobutanoate from L-threonine
Step 1 of 1: threonine ammonia-lyase (EC 4.3.1.19). Genes: INT44_004273 (A0A8H7QB39)
  L-threonine = 2-oxobutanoate + NH4(+) [RHEA:22108]

Sub-pathway: L-isoleucine from 2-oxobutanoate
Step 1 of 4: acetolactate synthase (EC 2.2.1.6). Genes: INT44_006049 (A0A8H7UKF4)
  2 pyruvate + H(+) = (2S)-2-acetolactate + CO2 [RHEA:25249]
Step 3 of 4: dihydroxy-acid dehydratase (EC 4.2.1.9). Genes: INT44_001212 (A0A8H7Q8P5)
  (2R)-2,3-dihydroxy-3-methylbutanoate = 3-methyl-2-oxobutanoate + H2O [RHEA:24809]
  (2R,3R)-2,3-dihydroxy-3-methylpentanoate = (S)-3-methyl-2-oxopentanoate + H2O [RHEA:27694]
Step 3 of 4: dihydroxy-acid dehydratase (EC 4.2.1.9). Genes: INT44_005353 (A0A8H7Q9G8)
  (2R,3R)-2,3-dihydroxy-3-methylpentanoate = (S)-3-methyl-2-oxopentanoate + H2O [RHEA:27694]
  (2R)-2,3-dihydroxy-3-methylbutanoate = 3-methyl-2-oxobutanoate + H2O [RHEA:24809]

Not placed at a step:
Other members. Genes: INT44_005997 (A0A8H7Q1K8), INT44_000466 (A0A8H7UC02), INT44_007298 (A0A8H7UEP6)
